A KEGG organism pathway
Organism: Ictidomys tridecemlineatus (thirteen-lined ground squirrel) (Eukaryotes > Animals > Mammals > Rodents)
Derived from the reference map by orthology, which does not show that the pathway is active here.

Interactions and regulation (reference wiring, genes placed by orthology)
- Rapgef4/Rapgef3 activates the complex of Rap1a/Rap1b/101962074 [RAP1B] + Rassf5.
- The complex of Rap1a/Rap1b/101962074 [RAP1B] + Rassf5 activates the complex of Itgb1 + Itga4, the complex of Itgal + Itgb2 and the complex of Itgam + Itgb2.
- The complex of Itgal + Itgb2 activates Vav2/Vav1/Vav3.
- The complex of Itgal + Itgb2 acts indirectly on Ptk2b/101968416 [PTK2B].
- Vav2/Vav1/Vav3 activates Rhoa/101959358 [RHOA]/101971159 [RHOA].
- Rhoa/101959358 [RHOA]/101971159 [RHOA] activates Rock1/Rock2.
- Rock1/Rock2 activates Myl2 group (Myl2, Myl5, Myl7, Myl9, Myl10, Myl12b, Myl11, 101966943 [MYL12]).
- Ptk2b/101968416 [PTK2B] acts indirectly on Vav2/Vav1/Vav3.
- Vav2/Vav1/Vav3 activates Rac2, Cdc42/101966144 [CDC42] and Rac1.
- Jam3 binds the complex of Itgb2 + Itgam.
- F11r binds the complex of Itgb2 + Itgal.
- Vcam1 binds the complex of Itgb1 + Itga4 and Msn/Ezr.
- Vcam1 acts indirectly on Pik3cb group (Pik3cb, Pik3ca, Pik3cd, Pik3r1, Pik3r2, Pik3r3, 101962660 [PIK3CA_B_D], 101965906 [PIK3CA_B_D], 101968896 [PIK3CA_B_D]).
- Msn/Ezr acts indirectly on Actb/Actg1/101954496 [ACTB_G1].
- Pik3cb group acts indirectly on Rac1.
- Rac1 activates the complex of Cybb + Cyba + Ncf2 + Ncf1 + Ncf4.
- Msn/Ezr binds Icam1.
- Icam1 binds the complex of Itgal + Itgb2.
- Icam1 activates Plcg1/Plcg2.
- Icam1 acts indirectly on Rhoa/101959358 [RHOA]/101971159 [RHOA].
- Rhoa/101959358 [RHOA]/101971159 [RHOA] acts indirectly on Ptk2, Pxn and Bcar1.
- Rock1/Rock2 activates Myl2 group by phosphorylation.
- Myl2 group activates Actb/Actg1/101954496 [ACTB_G1].
- Actb/Actg1/101954496 [ACTB_G1] binds Ctnna2/Ctnna1/Ctnna3.
- Ctnna2/Ctnna1/Ctnna3 binds Ctnnb1.
- Thy1 binds the complex of Itgam + Itgb2.
- Thy1 inhibits Arhgap35/Arhgap5.
- Arhgap35/Arhgap5 inhibits Rhoa/101959358 [RHOA]/101971159 [RHOA].
- Cxcl12 binds Cxcr4.
- Cxcr4 binds Gnai3/Gnai1/Gnai2.
- Cxcr4 acts indirectly on Ptk2b/101968416 [PTK2B].
- Gnai3/Gnai1/Gnai2 activates Pik3cb group.
- Pik3cb group activates Itk/Txk.
- Itk/Txk activates Vav2/Vav1/Vav3.
- Jam2 binds the complex of Itgb1 + Itga4.
- Cd99l2/Cd99 binds Cd99l2/Cd99.
- Pecam1 binds Ctnnb1.
- Pecam1 dissociates from Pecam1.
- Prkca/Prkcb/Prkcg acts indirectly on Ptk2, Pxn and Bcar1.
- Rap1a/Rap1b/101962074 [RAP1B] inhibits Rhoa/101959358 [RHOA]/101971159 [RHOA] and Sipa1.
- Rap1a/Rap1b/101962074 [RAP1B] binds Afdn.
- Cldn20 group (Cldn20, Cldn12, Cldn6, Cldn9, Cldn25, Cldn5, Cldn15, Cldn11, Cldn2, Cldn1, Cldn16, Cldn18, Cldn8, Cldn17, Cldn3, Cldn4, Cldn7, Cldn34, Cldn19, Cldn10, Cldn14, Cldn24, Cldn23, Ocln, Esam, 101978211 [CLDN], 120890347 [CLDN]) binds Cldn20 group.
- Cdh5 binds Ctnnd1 and Ctnnb1.
- Cdh5 dissociates from Cdh5.

Genes
- 101954496: actin beta/gamma 1 [K05692]
- Myl11 (101954993): myosin regulatory light chain 2, skeletal muscle isoform [K12758]
- Prkcb (101954994): protein kinase C beta type [K19662; EC 2.7.11.13]
- Plcg1 (101955103): 1-phosphatidylinositol 4,5-bisphosphate phosphodiesterase gamma-1 [K01116; EC 3.1.4.11]
- Actn4 (101955555): alpha-actinin-4 isoform X3 [K05699]
- Rapgef4 (101955670): LOW QUALITY PROTEIN: rap guanine nucleotide exchange factor 4 [K04351]
- Cldn20 (101955760): claudin-20 [K06087]
- Arhgap35 (101955910): rho GTPase-activating protein 35 [K05732]
- Pxn (101956013): paxillin isoform X7 [K05760]
- Myl5 (101956037): myosin light chain 5 isoform X2 [K12753]
- Cxcr4 (101956113): C-X-C chemokine receptor type 4 [K04189]
- Itgal (101956163): integrin alpha-L isoform X1 [K05718]
- Cldn12 (101956976): claudin-12 [K06087]
- F11r (101957121): junctional adhesion molecule A [K06089]
- Mmp9 (101957241): matrix metalloproteinase-9 [K01403; EC 3.4.24.35]
- Ctnna2 (101957440): catenin alpha-2 [K05691]
- Cldn6 (101957477): claudin-6 [K06087]
- Ocln (101957494): occludin [K06088]
- Cldn9 (101957769): claudin-9 [K06087]
- Gnai3 (101957854): guanine nucleotide-binding protein G(i) subunit alpha-3 isoform X1 [K04630]
- Ctnnb1 (101958056): catenin beta-1 isoform X1 [K02105]
- Itga4 (101958100): integrin alpha-4 [K06483]
- Ptk2b (101958138): LOW QUALITY PROTEIN: protein-tyrosine kinase 2-beta [K05871; EC 2.7.10.2]
- Cldn25 (101958222): putative claudin-25 [K06087]
- Myl7 (101958250): myosin regulatory light chain 2, atrial isoform [K12754]
- Jam2 (101958323): junctional adhesion molecule B [K06735]
- Vav2 (101958429): LOW QUALITY PROTEIN: guanine nucleotide exchange factor VAV2 [K05730]
- Cldn5 (101958598): claudin-5 [K06087]
- Actb (101958638): actin, cytoplasmic 1 [K05692]
- Actg1 (101958696): actin, cytoplasmic 2 [K05692]
- Cdc42 (101959100): cell division control protein 42 homolog isoform X2 [K04393]
- 101959358: Ras homolog gene family, member A [K04513]
- Gnai1 (101959882): guanine nucleotide-binding protein G(i) subunit alpha-1 [K04630]
- Rock1 (101960012): rho-associated protein kinase 1 isoform X1 [K04514; EC 2.7.11.39]
- Cldn15 (101960106): claudin-15 [K06087]
- 101960522: vasodilator-stimulated phosphoprotein [K06274]
- Actn1 (101960860): alpha-actinin-1 isoform X1 [K05699]
- Myl10 (101961154): myosin regulatory light chain 10 isoform X1 [K12756]
- Rap1a (101961381): ras-related protein Rap-1A isoform X1 [K04353]
- Rhoh (101961784): rho-related GTP-binding protein RhoH [K07873]
- Arhgap5 (101961802): rho GTPase-activating protein 5 isoform X1 [K13709]
- Ezr (101961973): ezrin [K08007]
- Icam1 (101962037): intercellular adhesion molecule 1 isoform X2 [K06490]
- 101962074: Ras-related protein Rap-1B [K07836]
- Pik3r1 (101962360): phosphatidylinositol 3-kinase regulatory subunit alpha isoform X1 [K02649]
- Cldn11 (101962500): claudin-11 [K06087]
- 101962660: phosphatidylinositol-4,5-bisphosphate 3-kinase catalytic subunit alpha/beta/delta [K00922; EC 2.7.1.153]
- Vav1 (101962974): proto-oncogene vav [K05730]
- Mapk11 (101963453): mitogen-activated protein kinase 11 [K04441; EC 2.7.11.24]
- Mapk12 (101963744): mitogen-activated protein kinase 12 isoform X1 [K04441; EC 2.7.11.24]
- Rac1 (101963776): ras-related C3 botulinum toxin substrate 1 [K04392]
- Esam (101964238): endothelial cell-selective adhesion molecule isoform X1 [K06787]
- Itgb2 (101964244): integrin beta-2 [K06464]
- Prkcg (101964638): protein kinase C gamma type [K19663; EC 2.7.11.13]
- Pik3r2 (101964684): phosphatidylinositol 3-kinase regulatory subunit beta [K02649]
- Bcar1 (101964713): breast cancer anti-estrogen resistance protein 1 isoform X1 [K05726]
- Cldn2 (101964941): claudin-2 [K06087]
- Mapk13 (101965101): mitogen-activated protein kinase 13 isoform X2 [K04441; EC 2.7.11.24]
- Cldn1 (101965258): claudin-1 [K06087]
- Mapk14 (101965394): mitogen-activated protein kinase 14 isoform X1 [K04441; EC 2.7.11.24]
- Vcl (101965728): vinculin isoform X1 [K05700]
- Myl9 (101965744): myosin regulatory light polypeptide 9 [K12755]
- 101965906: phosphatidylinositol-4,5-bisphosphate 3-kinase catalytic subunit alpha/beta/delta [K00922; EC 2.7.1.153]
- Ptpn11 (101966065): tyrosine-protein phosphatase non-receptor type 11 [K07293; EC 3.1.3.48]
- Ncf2 (101966091): neutrophil cytosol factor 2 [K08010]
- 101966144: cell division control protein 42 [K04393]
- Cdh5 (101966189): cadherin-5 [K06533]
- Rhoa (101966426): transforming protein RhoA [K04513]
- Ctnna1 (101966427): catenin alpha-1 isoform X1 [K05691]
- Cldn16 (101966541): claudin-16 [K06087]
- Myl2 (101966625): myosin regulatory light chain 2, ventricular/cardiac muscle isoform [K10351]
- Myl12b (101966654): myosin regulatory light chain 12B [K12757]
- 101966943: myosin regulatory light chain 12 [K12757]
- Cybb (101966992): NADPH oxidase 2 [K21421; EC 1.-.-.-]
- Cyba (101967032): cytochrome b-245, alpha polypeptide [K08009]
- Sipa1 (101967121): signal-induced proliferation-associated protein 1 [K08013]
- Cldn18 (101967289): claudin-18 isoform X2 [K06087]
- Ctnnd1 (101967302): catenin delta-1 isoform X5 [K05690]
- Cd99l2 (101967336): CD99 antigen-like protein 2 isoform X2 [K06520]
- Itgb1 (101967780): integrin beta-1 isoform X1 [K05719]
- 101968416: LOW QUALITY PROTEIN: protein-tyrosine kinase 2-beta-like [K05871; EC 2.7.10.2]
- Cxcl12 (101968658): stromal cell-derived factor 1 isoform X1 [K10031]
- 101968896: phosphatidylinositol-4,5-bisphosphate 3-kinase catalytic subunit alpha/beta/delta [K00922; EC 2.7.1.153]
- Cldn8 (101968902): claudin-8 [K06087]
- Cldn17 (101969192): claudin-17 [K06087]
- Vcam1 (101969354): vascular cell adhesion protein 1 [K06527]
- Afdn (101969560): afadin isoform X13 [K05702]
- Rap1b (101969595): ras-related protein Rap-1b [K07836]
- Ncf4 (101970036): neutrophil cytosol factor 4 [K08012]
- Cldn3 (101970067): claudin-3 [K06087]
- Cldn4 (101970359): claudin-4 [K06087]
- Cldn7 (101970380): claudin-7 [K06087]
- Prkca (101970466): protein kinase C alpha type [K02677; EC 2.7.11.13]
- Mmp2 (101970701): 72 kDa type IV collagenase [K01398; EC 3.4.24.24]
- Pik3cb (101970750): phosphatidylinositol 4,5-bisphosphate 3-kinase catalytic subunit beta isoform [K00922; EC 2.7.1.153]
- 101971159: Ras homolog gene family, member A [K04513]
- Thy1 (101972484): thy-1 membrane glycoprotein [K06514]
- Rock2 (101972773): rho-associated protein kinase 2 isoform X2 [K17388; EC 2.7.11.39]
- Pik3r3 (101972903): phosphatidylinositol 3-kinase regulatory subunit gamma [K02649]
- Ptk2 (101973091): focal adhesion kinase 1 isoform X1 [K05725; EC 2.7.10.2]
- Plcg2 (101973111): 1-phosphatidylinositol 4,5-bisphosphate phosphodiesterase gamma-2 [K05859; EC 3.1.4.11]
- Txk (101973124): tyrosine-protein kinase TXK isoform X2 [K08016; EC 2.7.10.2]
- Msn (101973372): moesin [K05763]
- Ncf1 (101973444): neutrophil cytosol factor 1 [K08011]
- Rapgef3 (101973720): Rap guanine nucleotide exchange factor 3 [K08014]
- Cldn34 (101973749): claudin-34 [K06087]
- Vasp (101973767): vasodilator-stimulated phosphoprotein [K06274]
- Cldn19 (101973868): claudin-19 isoform X2 [K06087]
- Rac2 (101973902): ras-related C3 botulinum toxin substrate 2 [K07860]
- Gnai2 (101974200): guanine nucleotide-binding protein G(i) subunit alpha-2 isoform X1 [K04630]
- Itgam (101974670): integrin alpha-M [K06461]
- Ctnna3 (101975977): catenin alpha-3 [K05691]
- Pik3ca (101976353): phosphatidylinositol 4,5-bisphosphate 3-kinase catalytic subunit alpha isoform [K00922; EC 2.7.1.153]
- Pecam1 (101976732): platelet endothelial cell adhesion molecule isoform X1 [K06471]
- Cd99 (101977125): CD99 antigen [K06520]
- Rassf5 (101977192): ras association domain-containing protein 5 isoform X2 [K08015]
- Cldn10 (101977406): claudin-10 isoform X1 [K06087]
- Jam3 (101977601): junctional adhesion molecule C [K06785]
- Itk (101977647): tyrosine-protein kinase ITK/TSK [K07363; EC 2.7.10.2]
- Vav3 (101977694): guanine nucleotide exchange factor VAV3 isoform X2 [K05730]
- Cldn14 (101977729): claudin-14 [K06087]
- Cldn24 (101977927): claudin [K06087]
- 101978211: claudin [K06087]
- Pik3cd (101978230): phosphatidylinositol 4,5-bisphosphate 3-kinase catalytic subunit delta isoform isoform X1 [K00922; EC 2.7.1.153]
- Cldn23 (101978600): claudin-23 [K06087]
- 120890347: claudin [K06087]

Compounds on the reference map, across all species
Hydrogen peroxide; Calcium cation; 3',5'-Cyclic AMP; 1-Phosphatidyl-D-myo-inositol 4,5-bisphosphate

Name of this pathway: Leukocyte transendothelial migration - Ictidomys tridecemlineatus (thirteen-lined ground squirrel)
KEGG pathway iti04670
Class: Organismal Systems > Immune system

Leukocyte migaration from the blood into tissues is vital for immune surveillance and inflammation. During this diapedesis of leukocytes, the leukocytes bind to endothelial cell adhesion molecules (CAM) and then migrate across the vascular endothelium. A leukocyte adherent to CAMs on the endothelial cells moves forward by leading-edge protrusion and retraction of its tail. In this process, alphaL /beta2 integrin activates through Vav1, RhoA, which subsequently activates the kinase p160ROCK. ROCK activation leads to MLC phosphorylation, resulting in retraction of the actin cytoskeleton. Moreover, Leukocytes activate endothelial cell signals that stimulate endothelial cell retraction during localized dissociation of the endothelial cell junctions. ICAM-1-mediated signals activate an endothelial cell calcium flux and PKC, which are required for ICAM-1 dependent leukocyte migration. VCAM-1 is involved in the opening of the "endothelial passage" through which leukocytes can extravasate. In this regard, VCAM-1 ligation induces NADPH oxidase activation and the production of reactive oxygen species (ROS) in a Rac-mediated manner, with subsequent activation of matrix metallopoteinases and loss of VE-cadherin-mediated adhesion.

Related pathways
- Cell adhesion molecule (CAM) interaction; Regulation of actin cytoskeleton
